Pathway: mTOR signaling pathway - Megalopta genalis
KEGG pathway mgen04150
Organism: Megalopta genalis (Eukaryotes > Animals > Insects > Hymenoptera)
Derived from the reference map by orthology, which does not show that the pathway is active here.
Class: Environmental Information Processing > Signal transduction

Interactions and regulation (reference wiring, genes placed by orthology):
  Key: -> activation, -| inhibition, => induced expression, =| repressed expression, --- binding, -+- dissociation, ..> indirect effect, -/- lost interaction, ... state change.
  mio group (mio, Nup44A, Wdr24, Wdr59, Sec13) -| Iml1/Nprl2/Nprl3
  Iml1/Nprl2/Nprl3 -| RagA-B
  RagA-B --- RagC-D
  mnd/gb --- CD98hc
  117219731 [SLC38A9] -> Lamtor2 group (Lamtor2, Lamtor3, Lamtor4, Lamtor5)
  Lamtor2 group -> the complex of RagA-B + RagC-D
  the complex of RagA-B + RagC-D -> Tor
  Tor --- Lst8; raptor; Tti1
  Tor -> CLIP-190; 117227434 [GRB10]; Lpin; 117223186 [RPS6KB]/117223803 [RPS6KB] (phosphorylation)
  Tor -| Atg1 (phosphorylation)
  117223186 [RPS6KB]/117223803 [RPS6KB] -> eIF4B; RpS6 (phosphorylation)
  Vha55 group (Vha55, Vha44, Vha36-1, Vha26, Vha14-1, Vha13, VhaSFD, 117224713 [ATPeV1A]) -> Lamtor2 group
  117226418 [FNIP2] --- BHD
  the complex of BHD + 117226418 [FNIP2] -> the complex of RagA-B + RagC-D
  Skp2 -| RagA-B (ubiquitination)
  wg group (wg, Wnt10, 117228866 [WNT4], 117220094 [WNT5], 117221804 [WNT6], 117219545 [WNT7]) -> the complex of fz/fz2 + arr
  the complex of fz/fz2 + arr -> dsh
  dsh -| 117221214 [GSK3B]
  117221214 [GSK3B] -> the complex of Tsc1/gig + TBC1d7 (phosphorylation)
  the complex of Tsc1/gig + TBC1d7 -| Rheb
  Rheb -> Tor
  fz/fz2 --- arr
  IKKbeta -| the complex of Tsc1/gig + TBC1d7 (phosphorylation)
  Pten -| Phosphatidylinositol-3,4,5-trisphosphate (phosphorylation)
  Phosphatidylinositol-3,4,5-trisphosphate -> Pdk1/117223605 [PDPK1]
  Pdk1/117223605 [PDPK1] -> Akt (phosphorylation)
  Akt -| PRAS40; the complex of Tsc1/gig + TBC1d7 (phosphorylation)
  PRAS40 -| raptor; Tor
  ILP-2/117222065 [INS] -> InR-2/117223791 [INSR]
  InR-2/117223791 [INSR] -> drk; chico
  drk -> Sos
  Sos -> Ras85D
  Ras85D -> Raf
  Raf -> Dsor1 (phosphorylation)
  Dsor1 -> rl (phosphorylation)
  rl -> 117219243 [RPS6KA] (phosphorylation)
  rl -| the complex of Tsc1/gig + TBC1d7 (phosphorylation)
  117219243 [RPS6KA] -| the complex of Tsc1/gig + TBC1d7 (phosphorylation)
  chico -> Pi3K92E/Pi3K21B (phosphorylation)
  Pi3K92E/Pi3K21B -> Phosphatidylinositol-3,4,5-trisphosphate
  Pi3K92E/Pi3K21B -> Tor (phosphorylation)
  Tor --- rictor
  Tor -> Rho1; Pkc53E (phosphorylation)
  rictor --- Sin1
  117227434 [GRB10] -| InR-2/117223791 [INSR]
  117223186 [RPS6KB]/117223803 [RPS6KB] -| chico (phosphorylation)

Genes:
  mnd (117224617): Y+L amino acid transporter 2 [K13780]
  gb (117224952): Y+L amino acid transporter 2 [K13780]
  CD98hc (117221283): neutral and basic amino acid transport protein rBAT isoform X1 [K06519]
  117219731: sodium-coupled neutral amino acid transporter 9-like [K14995]
  117224713: V-type proton ATPase catalytic subunit A [K02145; EC 7.1.2.2]
  Vha55 (117218216): V-type proton ATPase subunit B [K02147]
  Vha44 (117217552): V-type proton ATPase subunit C isoform X1 [K02148]
  Vha36-1 (117223901): V-type proton ATPase subunit D 1 [K02149]
  Vha26 (117220070): V-type proton ATPase subunit E [K02150]
  Vha14-1 (117224956): V-type proton ATPase subunit F [K02151]
  Vha13 (117226601): V-type proton ATPase subunit G [K02152]
  VhaSFD (117227995): V-type proton ATPase subunit H isoform X1 [K02144]
  Lamtor2 (117220908): ragulator complex protein LAMTOR2 [K20398]
  Lamtor3 (117227362): ragulator complex protein LAMTOR3-A [K04370]
  Lamtor4 (117226096): ragulator complex protein LAMTOR4 homolog [K20399]
  Lamtor5 (117229728): uncharacterized protein LOC117229728 [K16344]
  BHD (117224568): folliculin [K09594]
  117226418: folliculin-interacting protein 2 [K20401]
  RagA-B (117219972): ras-related GTP-binding protein A [K16185]
  RagC-D (117228755): ras-related GTP-binding protein D isoform X1 [K16186]
  mio (117229868): GATOR complex protein MIOS-B isoform X1 [K20407]
  Nup44A (117227642): nucleoporin SEH1-A isoform X1 [K14299]
  Wdr24 (117221987): GATOR complex protein WDR24 [K20408]
  Wdr59 (117225363): GATOR complex protein WDR59 isoform X1 [K20409]
  Sec13 (117226691): protein SEC13 homolog [K14004]
  Iml1 (117224616): GATOR complex protein Iml1 isoform X1 [K20404]
  Nprl2 (117222715): GATOR complex protein NPRL2 isoform X1 [K20405]
  Nprl3 (117224161): GATOR complex protein NPRL3 [K20406]
  Skp2 (117227439): S-phase kinase-associated protein 2-like isoform X1 [K03875]
  raptor (117225495): regulatory-associated protein of mTOR isoform X1 [K07204]
  PRAS40 (117218460): uncharacterized protein LOC117218460 isoform X1 [K16184]
  Tor (117230032): serine/threonine-protein kinase mTOR [K07203; EC 2.7.11.1]
  Lst8 (117221356): target of rapamycin complex subunit lst8 [K08266]
  Tti1 (117219897): TELO2-interacting protein 1 homolog isoform X1 [K20403]
  CLIP-190 (117218778): CAP-Gly domain-containing linker protein 1 isoform X1 [K10421]
  117227434: uncharacterized protein LOC117227434 isoform X1 [K20064]
  Lpin (117223358): phosphatidate phosphatase LPIN2 isoform X1 [K15728; EC 3.1.3.4]
  Atg1 (117218126): serine/threonine-protein kinase unc-51 isoform X1 [K08269; EC 2.7.11.1]
  eIF4E4 (117223501): eukaryotic translation initiation factor 4E-1A-like [K03259]
  117223738: eukaryotic translation initiation factor 4E type 2 isoform X1 [K03259]
  117223186: ribosomal protein S6 kinase beta-1-like [K04688; EC 2.7.11.1]
  117223803: ribosomal protein S6 kinase beta-1-like isoform X1 [K04688; EC 2.7.11.1]
  eIF4B (117226519): eukaryotic translation initiation factor 4B isoform X1 [K03258]
  RpS6 (117225884): 40S ribosomal protein S6 [K02991]
  Lkb1 (117223935): serine/threonine-protein kinase STK11 isoform X1 [K07298; EC 2.7.11.1]
  Mo25 (117220369): protein Mo25 [K08272]
  Tsc1 (117228943): hamartin [K07206]
  gig (117227085): tuberin isoform X1 [K07207]
  TBC1d7 (117219721): TBC1 domain family member 7 isoform X1 [K20396]
  Rheb (117228493): GTP-binding protein Rheb homolog [K07208]
  wg (117221690): protein Wnt-1-like [K03209]
  117228866: protein Wnt-1-like [K00408]
  117220094: protein Wnt-5b-like [K00444]
  117221804: protein Wnt-6-like [K00445]
  117219545: uncharacterized protein LOC117219545 isoform X1 [K00572]
  Wnt10 (117221803): protein Wnt-10b isoform X1 [K01357]
  fz (117227692): frizzled-7 [K02432]
  fz2 (117217414): frizzled-2-like isoform X1 [K02375]
  arr (117219192): low-density lipoprotein receptor-related protein 6 [K03068]
  dsh (117222512): segment polarity protein dishevelled homolog DVL-3 isoform X1 [K02353]
  117221214: glycogen synthase kinase-3 beta-like isoform X1 [K03083; EC 2.7.11.26]
  IKKbeta (117222822): inhibitor of nuclear factor kappa-B kinase subunit alpha-like [K07209; EC 2.7.11.10]
  117222065: insulin-like growth factor I [K04526]
  ILP-2 (117226338): LIRP [K04526]
  117223791: insulin receptor-like isoform X1 [K04527; EC 2.7.10.1]
  InR-2 (117224965): insulin-like receptor [K04527; EC 2.7.10.1]
  drk (117222939): protein enhancer of sevenless 2B [K04364]
  Sos (117223237): protein son of sevenless isoform X1 [K03099]
  Ras85D (117229477): ras-like protein 1 [K07827]
  Raf (117221232): raf homolog serine/threonine-protein kinase Raf [K04365; EC 2.7.11.1]
  Dsor1 (117223562): dual specificity mitogen-activated protein kinase kinase dSOR1 isoform X1 [K04368; EC 2.7.12.2]
  rl (117223182): mitogen-activated protein kinase 1 [K04371; EC 2.7.11.24]
  117219243: ribosomal protein S6 kinase 2 beta-like isoform X1 [K04373; EC 2.7.11.1]
  chico (117221395): insulin receptor substrate 1 isoform X1 [K16172]
  Pi3K21B (117229216): uncharacterized protein LOC117229216 isoform X1 [K02649]
  Pi3K92E (117229750): phosphatidylinositol 4,5-bisphosphate 3-kinase catalytic subunit delta isoform [K00922; EC 2.7.1.153]
  Pten (117217897): phosphatidylinositol 3,4,5-trisphosphate 3-phosphatase and dual-specificity protein phosphatase PTEN isoform X1 [K01110; EC 3.1.3.16, 3.1.3.48, 3.1.3.67]
  117223605: 3-phosphoinositide-dependent protein kinase 1-like [K06276; EC 2.7.11.1]
  Pdk1 (117223651): putative 3-phosphoinositide-dependent protein kinase 2 [K06276; EC 2.7.11.1]
  Akt (117225390): RAC serine/threonine-protein kinase isoform X1 [K04456; EC 2.7.11.1]
  Sin1 (117220650): stress-activated map kinase-interacting protein 1 isoform X1 [K20410]
  rictor (117227394): rapamycin-insensitive companion of mTOR isoform X1 [K08267]
  Rho1 (117229179): ras-like GTP-binding protein Rho1 isoform X1 [K04513]
  Pkc53E (117229893): protein kinase C, brain isozyme isoform X1 [K02677; EC 2.7.11.13]
